Translation factors in Candidatus Atelocyanobacterium thalassa isolate ALOHA

Genome GCF_000025125.1 (Cyanobacteriota); 9 of 21 orthologous groups present.

- TufA, Translation elongation factor EF-Tu, a GTPase (COG0050): UCYN_RS03890 (WP_012954204.1, 409 aa)
- PrfA, Protein chain release factor RF1 (COG0216): UCYN_RS04970 (WP_012954418.1, 367 aa)
- Efp, Translation elongation factor P (EF-P)/translation initiation factor 5A (eIF-5A) (COG0231): UCYN_RS00145 (WP_012953456.1, 186 aa)
- Tsf, Translation elongation factor EF-Ts (COG0264): UCYN_RS02335 (WP_012953895.1, 221 aa)
- InfC, Translation initiation factor IF-3 (COG0290): UCYN_RS01860 (WP_012953800.1, 179 aa)
- FusA, Translation elongation factor EF-G, a GTPase (COG0480): UCYN_RS01960 (WP_012953822.1, 695 aa), UCYN_RS03885 (WP_012954203.1, 698 aa)
- InfB, Translation initiation factor IF-2, a GTPase (COG0532): UCYN_RS03415 (WP_012954107.1, 983 aa)
- PrfB, Protein chain release factor PrfB (COG1186): UCYN_RS04275 (WP_148207769.1, 369 aa)
- PrfC, Peptide chain release factor RF-3 (COG4108): UCYN_RS04480 (WP_012954320.1, 540 aa)
Not found in this genome: SUI1 (COG0023), Pth (COG0193), InfA (COG0361), SUI2 (COG1093), GCD2 (COG1184), eRF1 (COG1503), GCD7 (COG1601), TIF6 (COG1976), EFB1 (COG2092), SelB (COG3276), TEF1 (COG5256), GCD11 (COG5257)
